One subsystem of AGORA2 Streptococcus oralis ERR2221353, a genome-scale metabolic model of Streptococcus oralis ERR2221353, version 2.01: 18 reactions and 15 genes.

1. Deoxyribokinase, EC 2.7.1.15
   ATP + 2-deoxy-D-ribose -> 2-deoxy-D-ribose 5-phosphate(2-) + ADP + H+  (cytosol)
   Genes: ERR2221353.contigs.RAST.CDS.1371
   Rhea 30874; KEGG R02750; MetaNetX MNXR97781

2. 2-Deoxy-D-ribose-5-phosphate acetaldehyde-lyase, EC 4.1.2.4
   2-deoxy-D-ribose 5-phosphate(2-) <-> Acetaldehyde + Glyceraldehyde 3-phosphate  (cytosol)
   Genes: ERR2221353.contigs.RAST.CDS.955
   MetaNetX MNXR50871

3. Transaldolase, EC 2.2.1.2
   Glyceraldehyde 3-phosphate + Sedoheptulose 7-phosphate <-> D-Erythrose 4-phosphate + D-Fructose 6-phosphate  (cytosol)
   Genes: ERR2221353.contigs.RAST.CDS.1483
   KEGG R01827; MetaNetX MNXR104715

4. Sedoheptulose 1,7-bisphosphate D-glyceraldehyde-3-phosphate-lyase, EC 4.1.2.13
   Sedoheptulose 1,7-bisphosphate <-> Dihydroxyacetone phosphate + D-Erythrose 4-phosphate  (cytosol)
   Genes: ERR2221353.contigs.RAST.CDS.1432
   MetaNetX MNXR2186

5. 2-Deoxy-D-Ribose 1-Phosphate 1, 5-Phosphomutase Ec:5.4.2.7
   2-Deoxy-D-ribose 1-phosphate <-> 2-deoxy-D-ribose 5-phosphate(2-)  (cytosol)
   Genes: ERR2221353.contigs.RAST.CDS.1691
   MetaNetX MNXR4396

6. beta-D-Glucose-6-phosphateNADP+ 1-oxoreductase, EC 1.1.1.49
   beta-D-glucose 6-phosphate + NADP+ <-> 6-phospho-D-glucono-1,5-lactone + H+ + NADPH  (cytosol)
   Genes: ERR2221353.contigs.RAST.CDS.1025
   MetaNetX MNXR2456

7. 6-Phosphogluconolactonase, EC 3.1.1.31
   6-phospho-D-glucono-1,5-lactone + H2O -> 6-Phospho-D-gluconate + H+  (cytosol)
   Genes: ERR2221353.contigs.RAST.CDS.1077
   Rhea 12559; KEGG R02035; MetaNetX MNXR102539

8. Phosphogluconate Dehydrogenase, EC 1.1.1.351, 1.1.1.44
   6-Phospho-D-gluconate + NADP+ -> CO2 + NADPH + D-ribulose 5-phosphate(2-)  (cytosol)
   Genes: ERR2221353.contigs.RAST.CDS.1381
   Rhea 10119; KEGG R01528; MetaNetX MNXR100389

9. Ribulose 5-Phosphate 3-Epimerase, EC 5.1.3.1
   D-ribulose 5-phosphate(2-) <-> D-xylulose 5-phosphate(2-)  (cytosol)
   Genes: ERR2221353.contigs.RAST.CDS.393
   KEGG R01529; MetaNetX MNXR104083

10. D-Xylulose 5-phosphate D-glyceraldehyde-3-phosphate-lyase, EC 4.1.2.22
   phosphate + D-xylulose 5-phosphate(2-) -> Acetyl phosphate + Glyceraldehyde 3-phosphate + H2O  (cytosol)
   Genes: ERR2221353.contigs.RAST.CDS.1297
   MetaNetX MNXR79509

11. Ribose-5-Phosphate Isomerase, EC 5.3.1.6
   alpha-D-Ribose 5-phosphate <-> D-ribulose 5-phosphate(2-)  (cytosol)
   Genes: ERR2221353.contigs.RAST.CDS.1692
   MetaNetX MNXR104084

12. phosphogluconate dehydrogenase, NAD-dependent
   6-Phospho-D-gluconate + NAD+ -> CO2 + NADH + D-ribulose 5-phosphate(2-)  (cytosol)
   Genes: ERR2221353.contigs.RAST.CDS.1381
   MetaNetX MNXR22552

13. glucose 6-phosphate dehydrogenase
   D-Glucose 6-phosphate + NADP+ -> 6-phospho-D-glucono-1,5-lactone + H+ + NADPH  (cytosol)
   Genes: ERR2221353.contigs.RAST.CDS.1025

14. ATPSedoheptulose 7-phosphate 1-phosphotransferase, EC 2.7.1.11
   ATP + Sedoheptulose 7-phosphate -> ADP + H+ + Sedoheptulose 1,7-bisphosphate  (cytosol)
   Genes: ERR2221353.contigs.RAST.CDS.1856
   MetaNetX MNXR4174

15. Phosphopentomutase, EC 5.4.2.-, 5.4.2.2, 5.4.2.7
   alpha-D-Ribose 1-phosphate <-> alpha-D-Ribose 5-phosphate  (cytosol)
   Genes: ERR2221353.contigs.RAST.CDS.1691
   MetaNetX MNXR103115

16. Phosphoribosylpyrophosphate Synthetase, EC 2.7.6.1
   ATP + alpha-D-Ribose 5-phosphate <-> AMP + H+ + 5-Phospho-alpha-D-ribose 1-diphosphate  (cytosol)
   Genes: ERR2221353.contigs.RAST.CDS.684 or ERR2221353.contigs.RAST.CDS.1632
   MetaNetX MNXR103215

17. Ribokinase, EC 2.7.1.15
   ATP + D-ribose -> ADP + H+ + alpha-D-Ribose 5-phosphate  (cytosol)
   Genes: ERR2221353.contigs.RAST.CDS.1371
   MetaNetX MNXR103431

18. Xylitol Dehydrogenase (D-Xyulose-Forming), EC 1.1.1.9
   NAD+ + xylitol <-> H+ + NADH + D-xylulose  (cytosol)
   Genes: ERR2221353.contigs.RAST.CDS.436
   MetaNetX MNXR84426

Genes: ERR2221353.contigs.RAST.CDS.1371, ERR2221353.contigs.RAST.CDS.955, ERR2221353.contigs.RAST.CDS.1432, ERR2221353.contigs.RAST.CDS.1025, ERR2221353.contigs.RAST.CDS.1381, ERR2221353.contigs.RAST.CDS.1856, ERR2221353.contigs.RAST.CDS.1077, ERR2221353.contigs.RAST.CDS.1691, ERR2221353.contigs.RAST.CDS.684, ERR2221353.contigs.RAST.CDS.1632, ERR2221353.contigs.RAST.CDS.393, ERR2221353.contigs.RAST.CDS.1692, ERR2221353.contigs.RAST.CDS.1483, ERR2221353.contigs.RAST.CDS.1297, ERR2221353.contigs.RAST.CDS.436

Subsystem: Pentose phosphate pathway